L-histidine biosynthesis in Sulfitobacter undariae

Class: Amino-acid biosynthesis. Proteins placed by automatic annotation (unreviewed entries).

Sub-pathway: L-histidine from 5-phospho-alpha-D-ribose 1-diphosphate
Step 1 of 9: ATP phosphoribosyltransferase (EC 2.4.2.17). Genes: GGR95_003153 (A0A7W6E672)
  1-(5-phospho-beta-D-ribosyl)-ATP + diphosphate = 5-phospho-alpha-D-ribose 1-diphosphate + ATP [RHEA:18473]
Step 2 of 9: phosphoribosyl-ATP diphosphatase (EC 3.6.1.31). Genes: hisE (GGR95_001241, A0A7W6E2N1)
  1-(5-phospho-beta-D-ribosyl)-ATP + H2O = 1-(5-phospho-beta-D-ribosyl)-5'-AMP + diphosphate + H(+) [RHEA:22828]
Step 3 of 9: phosphoribosyl-AMP cyclohydrolase (EC 3.5.4.19); phosphoribosyl-ATP diphosphatase (EC 3.6.1.31). Genes: hisI (GGR95_002197, A0A7W6E4E3)
  1-(5-phospho-beta-D-ribosyl)-5'-AMP + H2O = 1-(5-phospho-beta-D-ribosyl)-5-[(5-phospho-beta-D-ribosylamino)methylideneamino]imidazole-4-carboxamide [RHEA:20049]
  1-(5-phospho-beta-D-ribosyl)-ATP + H2O = 1-(5-phospho-beta-D-ribosyl)-5'-AMP + diphosphate + H(+) [RHEA:22828]
Step 4 of 9: 1-(5-phosphoribosyl)-5-[(5-phosphoribosylamino)methylideneamino]imidazole-4-carboxamide isomerase (EC 5.3.1.16). Genes: hisA (GGR95_001243, A0A7W6E6M1)
  1-(5-phospho-beta-D-ribosyl)-5-[(5-phospho-beta-D-ribosylamino)methylideneamino]imidazole-4-carboxamide = 5-[(5-phospho-1-deoxy-D-ribulos-1-ylimino)methylamino]-1-(5-phospho-beta-D-ribosyl)imidazole-4-carboxamide [RHEA:15469]
Step 5 of 9: imidazole glycerol-phosphate synthase (EC 4.3.2.10). Genes: hisF (GGR95_001242, A0A7W6E529)
  5-[(5-phospho-1-deoxy-D-ribulos-1-ylimino)methylamino]-1-(5-phospho-beta-D-ribosyl)imidazole-4-carboxamide + L-glutamine = D-erythro-1-(imidazol-4-yl)glycerol 3-phosphate + 5-amino-1-(5-phospho-beta-D-ribosyl)imidazole-4-carboxamide + L-glutamate + H(+) [RHEA:24793]
Step 5 of 9: imidazole glycerol-phosphate synthase (EC 4.3.2.10); glutaminase (EC 3.5.1.2). Genes: hisH (GGR95_001245, A0A7W6E975)
  5-[(5-phospho-1-deoxy-D-ribulos-1-ylimino)methylamino]-1-(5-phospho-beta-D-ribosyl)imidazole-4-carboxamide + L-glutamine = D-erythro-1-(imidazol-4-yl)glycerol 3-phosphate + 5-amino-1-(5-phospho-beta-D-ribosyl)imidazole-4-carboxamide + L-glutamate + H(+) [RHEA:24793]
  L-glutamine + H2O = L-glutamate + NH4(+) [RHEA:15889]
Step 6 of 9: imidazoleglycerol-phosphate dehydratase (EC 4.2.1.19). Genes: hisB (GGR95_001246, A0A7W6E7T2)
  D-erythro-1-(imidazol-4-yl)glycerol 3-phosphate = 3-(imidazol-4-yl)-2-oxopropyl phosphate + H2O [RHEA:11040]
Step 7 of 9: histidinol-phosphate transaminase (EC 2.6.1.9). Genes: hisC (GGR95_000861, A0A7W6E1Z2)
  L-histidinol phosphate + 2-oxoglutarate = 3-(imidazol-4-yl)-2-oxopropyl phosphate + L-glutamate [RHEA:23744]
Step 9 of 9: histidinol dehydrogenase (EC 1.1.1.23). Genes: hisD (GGR95_002864, A0A7W6E5M6)
  L-histidinol + 2 NAD(+) + H2O = L-histidine + 2 NADH + 3 H(+) [RHEA:20641]
